# Protein translocation > endoplasmic reticulum > co-translational insertion system > Sec61 subcomplex > subunit alpha

Organism: Medicago truncatula
Source: MapMan bin assignment (PLAZA 5.0)

Genes assigned to this bin (2):
- Medtr8g076770
- Medtr8g058330

Identifier: 23.3.1.3.1
Parent bin: Protein translocation > endoplasmic reticulum > co-translational insertion system > Sec61 subcomplex
